# Lipid metabolism > fatty acid biosynthesis > fatty acid desaturation > electron supply

Organism: Zostera marina
Source: MapMan bin assignment (PLAZA 5.0)

Lipid metabolism > fatty acid biosynthesis > fatty acid desaturation > electron supply > NADH:cytochrome-b5 reductase (CBR1) (1):
- Zosma02g24260

Lipid metabolism > fatty acid biosynthesis > fatty acid desaturation > electron supply > cytochrome electron shuttle hemoprotein (Cyt-b5) (5):
Zosma02g09630 Zosma03g05150 Zosma03g26160 Zosma04g01780 Zosma05g33290

Identifier: 5.1.7.1
Parent bin: Lipid metabolism > fatty acid biosynthesis > fatty acid desaturation
Child terms with annotated genes: Lipid metabolism > fatty acid biosynthesis > fatty acid desaturation > electron supply > NADH:cytochrome-b5 reductase (CBR1) (1); Lipid metabolism > fatty acid biosynthesis > fatty acid desaturation > electron supply > cytochrome electron shuttle hemoprotein (Cyt-b5) (5)
